Glycolysis / Gluconeogenesis in Lelliottia amnigena
Subsystem of Lelliottia_amnigena_S13_bc13__testmultiplegenomes_RAST_fbamodel_SEED_model (TheMEMOLab/SalmonMicrobialGenomeAtlas_SMGA), a genome-scale metabolic model of Lelliottia amnigena. It holds 20 reactions and 48 genes.
The model file names no subsystems; reactions are grouped by the subsystem or pathway that their identifiers have in BiGG, VMH, KEGG or MetaCyc, so a group may be only a fragment of its pathway.

- ATP + Oxaloacetate => ADP + CO2 + Phosphoenolpyruvate in the cytosol_0. ATP oxaloacetate carboxy lyase transphosphorylatingphosphoenolpyruvate forming (EC 4.1.1.49), encoded by Lelliottia_amnigena_S13_bc13__testmultiplegenomes.RAST.CDS.4276.
- ADP + Phosphoenolpyruvate + H+ => ATP + Pyruvate in the cytosol_0. ATP pyruvate 2 O phosphotransferase (EC 2.7.1.40), encoded by Lelliottia_amnigena_S13_bc13__testmultiplegenomes.RAST.CDS.800 or Lelliottia_amnigena_S13_bc13__testmultiplegenomes.RAST.CDS.1850.
- NAD + L-Lactate <=> NADH + Pyruvate + H+ in the cytosol_0. (S)-Lactate:NAD+ oxidoreductase (EC 1.1.1.27), encoded by Lelliottia_amnigena_S13_bc13__testmultiplegenomes.RAST.CDS.1443 or Lelliottia_amnigena_S13_bc13__testmultiplegenomes.RAST.CDS.3700.
- Pyruvate + TPP + H+ => CO2 + 2-Hydroxyethyl-ThPP in the cytosol_0. pyruvate thiamin diphosphate acetaldehydetransferase decarboxylating (EC 1.2.4.1, 2.2.1.6, 4.1.1.1), encoded by Lelliottia_amnigena_S13_bc13__testmultiplegenomes.RAST.CDS.1344 or ((Lelliottia_amnigena_S13_bc13__testmultiplegenomes.RAST.CDS.3136 or Lelliottia_amnigena_S13_bc13__testmultiplegenomes.RAST.CDS.3823 or Lelliottia_amnigena_S13_bc13__testmultiplegenomes.RAST.CDS.3822 or Lelliottia_amnigena_S13_bc13__testmultiplegenomes.RAST.CDS.4036) and (Lelliottia_amnigena_S13_bc13__testmultiplegenomes.RAST.CDS.3821 or Lelliottia_amnigena_S13_bc13__testmultiplegenomes.RAST.CDS.4037 or Lelliottia_amnigena_S13_bc13__testmultiplegenomes.RAST.CDS.3135)) or (Lelliottia_amnigena_S13_bc13__testmultiplegenomes.RAST.CDS.181 or Lelliottia_amnigena_S13_bc13__testmultiplegenomes.RAST.CDS.182) or Lelliottia_amnigena_S13_bc13__testmultiplegenomes.RAST.CDS.3091.
- Lipoamide + 2-Hydroxyethyl-ThPP => TPP + S-Acetyldihydrolipoamide in the cytosol_0. 2-(alpha-Hydroxyethyl)thiamine diphosphate:lipoamide (EC 1.2.4.1), encoded by Lelliottia_amnigena_S13_bc13__testmultiplegenomes.RAST.CDS.3091.
- CoA + S-Acetyldihydrolipoamide => Acetyl-CoA + Dihydrolipoamide in the cytosol_0. acetyl-CoA:enzyme N6-(dihydrolipoyl)lysine S-acetyltransferase (EC 2.3.1.12), encoded by Lelliottia_amnigena_S13_bc13__testmultiplegenomes.RAST.CDS.3090.
- 2-Hydroxyethyl-ThPP => TPP + Acetaldehyde in the cytosol_0. rxn00544 (EC 4.1.1.1), encoded by Lelliottia_amnigena_S13_bc13__testmultiplegenomes.RAST.CDS.181 or Lelliottia_amnigena_S13_bc13__testmultiplegenomes.RAST.CDS.182.
- NAD + Ethanol <=> NADH + H+ + Acetaldehyde in the cytosol_0. Ethanol:NAD+ oxidoreductase (EC 1.1.1.1, 1.1.1.71), encoded by Lelliottia_amnigena_S13_bc13__testmultiplegenomes.RAST.CDS.4473 or Lelliottia_amnigena_S13_bc13__testmultiplegenomes.RAST.CDS.1892 or Lelliottia_amnigena_S13_bc13__testmultiplegenomes.RAST.CDS.954 or Lelliottia_amnigena_S13_bc13__testmultiplegenomes.RAST.CDS.1893 or Lelliottia_amnigena_S13_bc13__testmultiplegenomes.RAST.CDS.3686.
- H2O + NADP + Acetaldehyde => NADPH + Acetate + 2 H+ in the cytosol_0. Acetaldehyde:NADP+ oxidoreductase (EC 1.2.1.3, 1.2.1.4, 1.2.1.5), encoded by Lelliottia_amnigena_S13_bc13__testmultiplegenomes.RAST.CDS.4726 or Lelliottia_amnigena_S13_bc13__testmultiplegenomes.RAST.CDS.2778 or Lelliottia_amnigena_S13_bc13__testmultiplegenomes.RAST.CDS.3685 or Lelliottia_amnigena_S13_bc13__testmultiplegenomes.RAST.CDS.4719.
- ATP + CoA + Acetate => PPi + AMP + Acetyl-CoA + H+ in the cytosol_0. Acetate:CoA ligase (AMP-forming) (EC 6.2.1.1), encoded by Lelliottia_amnigena_S13_bc13__testmultiplegenomes.RAST.CDS.3534.
- 2-Phospho-D-glycerate <=> H2O + Phosphoenolpyruvate in the cytosol_0. 2 phospho D glycerate hydro lyase phosphoenolpyruvate forming (EC 4.2.1.11), encoded by Lelliottia_amnigena_S13_bc13__testmultiplegenomes.RAST.CDS.4967.
- NAD + Phosphate + Glyceraldehyde3-phosphate <=> NADH + H+ + 1,3-Bisphospho-D-glycerate in the cytosol_0. D-Glyceraldehyde-3-phosphate:NAD+ oxidoreductase(phosphorylating) (EC 1.2.1.12, 1.2.1.59), encoded by Lelliottia_amnigena_S13_bc13__testmultiplegenomes.RAST.CDS.1982 or Lelliottia_amnigena_S13_bc13__testmultiplegenomes.RAST.CDS.1512 or Lelliottia_amnigena_S13_bc13__testmultiplegenomes.RAST.CDS.1513 or Lelliottia_amnigena_S13_bc13__testmultiplegenomes.RAST.CDS.1511.
- ATP + 3-Phosphoglycerate <=> ADP + 1,3-Bisphospho-D-glycerate in the cytosol_0. ATP:3-phospho-D-glycerate 1-phosphotransferase (EC 2.7.2.3), encoded by Lelliottia_amnigena_S13_bc13__testmultiplegenomes.RAST.CDS.4841.
- Glyceraldehyde3-phosphate <=> Glycerone-phosphate in the cytosol_0. D glyceraldehyde 3 phosphate aldose ketose isomerase (EC 5.3.1.1), encoded by Lelliottia_amnigena_S13_bc13__testmultiplegenomes.RAST.CDS.3992.
- 2-Phospho-D-glycerate <=> 3-Phosphoglycerate in the cytosol_0. 2-Phospho-D-glycerate 2,3-phosphomutase (EC 5.4.2.1, 5.4.2.11, 5.4.2.12), encoded by (Lelliottia_amnigena_S13_bc13__testmultiplegenomes.RAST.CDS.3213 or Lelliottia_amnigena_S13_bc13__testmultiplegenomes.RAST.CDS.2502) or Lelliottia_amnigena_S13_bc13__testmultiplegenomes.RAST.CDS.3707.
- H2O + Salicin-6P => beta-D-Glucose 6-phosphate + Saligenin in the cytosol_0. Salicin 6-phosphate glucohydrolase (EC 3.2.1.86), encoded by Lelliottia_amnigena_S13_bc13__testmultiplegenomes.RAST.CDS.108 or Lelliottia_amnigena_S13_bc13__testmultiplegenomes.RAST.CDS.4095 or Lelliottia_amnigena_S13_bc13__testmultiplegenomes.RAST.CDS.4859 or Lelliottia_amnigena_S13_bc13__testmultiplegenomes.RAST.CDS.3810 or Lelliottia_amnigena_S13_bc13__testmultiplegenomes.RAST.CDS.366 or Lelliottia_amnigena_S13_bc13__testmultiplegenomes.RAST.CDS.5022 or Lelliottia_amnigena_S13_bc13__testmultiplegenomes.RAST.CDS.2428 or Lelliottia_amnigena_S13_bc13__testmultiplegenomes.RAST.CDS.2429.
- beta-D-Glucose 6-phosphate <=> D-fructose-6-phosphate in the cytosol_0. beta-D-Glucose 6-phosphate ketol-isomerase (EC 5.3.1.9), encoded by Lelliottia_amnigena_S13_bc13__testmultiplegenomes.RAST.CDS.3583.
- H2O + Arbutin-6P => Quinol + beta-D-Glucose 6-phosphate in the cytosol_0. Arbutin 6-phosphate glucohydrolase (EC 3.2.1.86), encoded by Lelliottia_amnigena_S13_bc13__testmultiplegenomes.RAST.CDS.5022 or Lelliottia_amnigena_S13_bc13__testmultiplegenomes.RAST.CDS.366 or Lelliottia_amnigena_S13_bc13__testmultiplegenomes.RAST.CDS.2428 or Lelliottia_amnigena_S13_bc13__testmultiplegenomes.RAST.CDS.2429 or Lelliottia_amnigena_S13_bc13__testmultiplegenomes.RAST.CDS.4859 or Lelliottia_amnigena_S13_bc13__testmultiplegenomes.RAST.CDS.4095 or Lelliottia_amnigena_S13_bc13__testmultiplegenomes.RAST.CDS.108 or Lelliottia_amnigena_S13_bc13__testmultiplegenomes.RAST.CDS.3810.
- D-glucose-6-phosphate => Glucose-1-phosphate in the cytosol_0. alpha-D-Glucose 1-phosphate 1,6-phosphomutase (EC 5.4.2.2, 5.4.2.5), encoded by Lelliottia_amnigena_S13_bc13__testmultiplegenomes.RAST.CDS.2556.
- D-Glucose <=> beta-D-Glucose in the cytosol_0. D glucose 1 epimerase (EC 5.1.3.3), encoded by Lelliottia_amnigena_S13_bc13__testmultiplegenomes.RAST.CDS.2501.